L-arabinose degradation via L-ribulose in Pricia antarctica

Class: Carbohydrate degradation. Proteins placed by automatic annotation (unreviewed entries).

Sub-pathway: D-xylulose 5-phosphate from L-arabinose (bacterial route)
Step 1 of 3: L-arabinose isomerase (EC 5.3.1.4). Genes: araA (SAMN05421636_11042, A0A1G7HUD2)
  beta-L-arabinopyranose = L-ribulose [RHEA:14821]
Step 2 of 3: ribulokinase (EC 2.7.1.16). Genes: SAMN05421636_11044 (A0A1G7HTA5)
  L-ribulose + ATP = L-ribulose 5-phosphate + ADP + H(+) [RHEA:22072]
